Organism: Corynespora cassiicola Philippines. Proteins placed by automatic annotation (unreviewed entries).

Other members. Genes: BS50DRAFT_626539 (A0A2T2N2X5), BS50DRAFT_576988 (A0A2T2NCP6), BS50DRAFT_557439 (A0A2T2NH24), BS50DRAFT_677270 (A0A2T2NKJ1), BS50DRAFT_610611 (A0A2T2NQ29), BS50DRAFT_464040 (A0A2T2NZ74), BS50DRAFT_659489 (A0A2T2NZ85), BS50DRAFT_608010 (A0A2T2P0H3), BS50DRAFT_629012 (A0A2T2P5G2)

Pathway: L-arabinan degradation (glycan metabolism) in Corynespora cassiicola Philippines.
